Glyoxylate cycle in Ureibacillus sinduriensis BLB-1 = JCM 15800

Class: Carbohydrate metabolism. Proteins placed by automatic annotation (unreviewed entries).

Sub-pathway: (S)-malate from isocitrate
Step 2 of 2: malate synthase (EC 2.3.3.9). Genes: CD33_01550 (A0A0A3I0C9)
  glyoxylate + acetyl-CoA + H2O = (S)-malate + CoA + H(+) [RHEA:18181]
